D-ribose degradation in Jeotgalibacillus proteolyticus

Class: Carbohydrate metabolism. Proteins placed by automatic annotation (unreviewed entries).

Sub-pathway: D-ribose 5-phosphate from beta-D-ribopyranose
Step 1 of 2: D-ribose pyranase (EC 5.4.99.62). Genes: rbsD (C4B60_16290, A0A2S5G8M0)
  beta-D-ribopyranose = beta-D-ribofuranose [RHEA:25432]
Step 2 of 2: ribokinase (EC 2.7.1.15). Genes: rbsK (C4B60_16295, A0A2S5G8V3)
  D-ribose + ATP = D-ribose 5-phosphate + ADP + H(+) [RHEA:13697]
